Heme A biosynthesis in Prosthecodimorpha hirschii

Class: Porphyrin-containing compound metabolism. Proteins placed by automatic annotation (unreviewed entries).

Sub-pathway: heme A from heme O
Step 1 of 1: heme a synthase (EC 1.17.99.9). Genes: ctaA (ABB55_25640, A0A0P6VR00)
  Fe(II)-heme o + 2 A + H2O = Fe(II)-heme a + 2 AH2 [RHEA:63388]
